MapMan bin: DNA damage response > nonhomologous end-joining (NHEJ) repair > KU-helicase-associated DNA exonuclease (WEX)
Species: Arabidopsis thaliana
Database: MapMan bin assignment (MapMan store resource 532)
Identifier: 14.4.2
Parent bin: DNA damage response > nonhomologous end-joining (NHEJ) repair

Genes assigned to this bin (1):
- WRNEXO (Werner syndrome-like exonuclease)
